L-arginine biosynthesis in Octadecabacter ascidiaceicola

Class: Amino-acid biosynthesis. Proteins placed by automatic annotation (unreviewed entries).

Sub-pathway: N(2)-acetyl-L-ornithine from L-glutamate
Step 1 of 4: amino-acid N-acetyltransferase (EC 2.3.1.1); glutamate N-acetyltransferase (EC 2.3.1.35). Genes: argJ (OCA8868_02485, A0A238KEX7)
  L-glutamate + acetyl-CoA = N-acetyl-L-glutamate + CoA + H(+) [RHEA:24292]
  N(2)-acetyl-L-ornithine + L-glutamate = N-acetyl-L-glutamate + L-ornithine [RHEA:15349]
Step 2 of 4: acetylglutamate kinase (EC 2.7.2.8). Genes: argB (OCA8868_02033, A0A238K9V7)
  N-acetyl-L-glutamate + ATP = N-acetyl-L-glutamyl 5-phosphate + ADP [RHEA:14629]
Step 3 of 4: N-acetyl-gamma-glutamyl-phosphate reductase (EC 1.2.1.38). Genes: argC (OCA8868_00422, A0A238JLK4)
  N-acetyl-L-glutamate 5-semialdehyde + phosphate + NADP(+) = N-acetyl-L-glutamyl 5-phosphate + NADPH + H(+) [RHEA:21588]
Step 4 of 4: acetylornithine transaminase (EC 2.6.1.11). Genes: aruC (OCA8868_00975, A0A238JSB6)
  N(2)-acetyl-L-ornithine + 2-oxoglutarate = N-acetyl-L-glutamate 5-semialdehyde + L-glutamate [RHEA:18049]

Sub-pathway: carbamoyl phosphate from bicarbonate
Step 1 of 1: carbamoyl-phosphate synthase (glutamine-hydrolyzing) (EC 6.3.5.5). Genes: carA (OCA8868_00860, A0A238JQQ3)
  hydrogencarbonate + L-glutamine + 2 ATP + H2O = carbamoyl phosphate + L-glutamate + 2 ADP + phosphate + 2 H(+) [RHEA:18633]
  L-glutamine + H2O = L-glutamate + NH4(+) [RHEA:15889]
Step 1 of 1: carbamoyl-phosphate synthase (glutamine-hydrolyzing) (EC 6.3.5.5); carbamoyl-phosphate synthase (ammonia) (EC 6.3.4.16). Genes: carB (OCA8868_01015, A0A238JSZ1)
  hydrogencarbonate + L-glutamine + 2 ATP + H2O = carbamoyl phosphate + L-glutamate + 2 ADP + phosphate + 2 H(+) [RHEA:18633]
  hydrogencarbonate + NH4(+) + 2 ATP = carbamoyl phosphate + 2 ADP + phosphate + 2 H(+) [RHEA:18029]

Sub-pathway: L-arginine from L-ornithine and carbamoyl phosphate
Step 2 of 3: argininosuccinate synthase (EC 6.3.4.5). Genes: argG (OCA8868_02453, A0A238KGT1)
  L-citrulline + L-aspartate + ATP = 2-(N(omega)-L-arginino)succinate + AMP + diphosphate + H(+) [RHEA:10932]
Step 3 of 3: argininosuccinate lyase (EC 4.3.2.1). Genes: argH1 (OCA8868_02866, A0A238KJW8)
  2-(N(omega)-L-arginino)succinate = fumarate + L-arginine [RHEA:24020]
